Phenylpropanoid biosynthesis in unclassified Clostridiales 5 (metagenomic species pangenome msp_0704)
Subsystem of Gut microbiome atlas model msp_0704, a genome-scale metabolic model of unclassified Clostridiales 5 (metagenomic species pangenome msp_0704). It holds 4 reactions.
The model file names no subsystems; reactions are grouped by the subsystem or pathway that their identifiers have in BiGG, VMH, KEGG or MetaCyc, so a group may be only a fragment of its pathway.

- H+ + 4-Coumarate → CO2 + 4-Vinylphenol in the cytosol. phenylacrylic acid decarboxylase (EC 4.1.1.-), no gene assigned.
- H+ + Caffeate → CO2 + 3,4-Dihydroxystyrene in the cytosol. rxn02415 (EC 4.1.1.-), no gene assigned.
- H2O + beta-D-Glucosyl-2-coumarinate → D-Glucose + 2-Coumarinate in the cytosol. beta-D-Glucosyl-2-coumarinate glucohydrolase (EC 3.2.1.21), no gene assigned.
- S-Adenosyl-L-methionine + 5-Hydroxyferuloyl-CoA ⇌ S-Adenosyl-homocysteine + H+ + Sinapoyl-CoA in the cytosol. S-adenosyl-L-methionine:caffeoyl-CoA 3-O-methyltransferase (EC 2.1.1.104), no gene assigned.